Solute transport > channels > mechanosensitive cation channel (MCA)
Triticum dicoccoides, MapMan bin assignment (PLAZA 5.0)

Identifier: 24.3.6
Parent bin: Solute transport > channels

Genes assigned to this bin (2):
- LOC119284715 (cell number regulator 13-like)
- LOC119291455 (cell number regulator 13-like)
